Glycolysis / Gluconeogenesis in Candidatus Odyssella acanthamoebae
Subsystem of KBase model GCF_000742835.1, a genome-scale metabolic model of Candidatus Odyssella acanthamoebae. It holds 14 reactions and 12 genes.
The model file names no subsystems; reactions are grouped by the subsystem or pathway that their identifiers have in BiGG, VMH, KEGG or MetaCyc, so a group may be only a fragment of its pathway.

- ATP + Pyruvate ⇌ ADP + Phosphoenolpyruvate + H+ in the cytosol. ATP:pyruvate 2-O-phosphotransferase (EC 2.7.1.40), encoded by ID47_RS10855. KEGG R00200.
- 2-Phospho-D-glycerate ⇌ H2O + Phosphoenolpyruvate in the cytosol. 2-phospho-D-glycerate hydro-lyase (phosphoenolpyruvate-forming) (EC 4.2.1.11), encoded by ID47_RS05920. KEGG R00658.
- NAD + Phosphate + Glyceraldehyde3-phosphate ⇌ NADH + H+ + 1,3-Bisphospho-D-glycerate in the cytosol. D-Glyceraldehyde-3-phosphate:NAD+ oxidoreductase(phosphorylating) (EC 1.2.1.12, 1.2.1.59), encoded by ID47_RS07855. KEGG R01061.
- ATP + 3-Phosphoglycerate ⇌ ADP + 1,3-Bisphospho-D-glycerate in the cytosol. ATP:3-phospho-D-glycerate 1-phosphotransferase (EC 2.7.2.3), encoded by ID47_RS07735. KEGG R01512.
- Glyceraldehyde3-phosphate ⇌ Glycerone-phosphate in the cytosol. D-glyceraldehyde-3-phosphate aldose-ketose-isomerase (EC 5.3.1.1), encoded by ID47_RS02315. KEGG R01015.
- 2-Phospho-D-glycerate ⇌ 3-Phosphoglycerate in the cytosol. 2-Phospho-D-glycerate 2,3-phosphomutase (EC 5.4.2.1, 5.4.2.11, 5.4.2.12), encoded by ID47_RS03025. KEGG R01518.
- NAD + Ethanol ⇌ NADH + H+ + Acetaldehyde in the cytosol. Ethanol:NAD+ oxidoreductase (EC 1.1.1.1, 1.1.1.71), encoded by ID47_RS10065. KEGG R00754.
- D-glucose-6-phosphate ⇌ beta-D-Glucose 6-phosphate in the cytosol. alpha-D-Glucose 6-phosphate ketol-isomerase (EC 5.1.3.15, 5.3.1.9), encoded by ID47_RS01825. KEGG R02739.
- beta-D-Glucose 6-phosphate ⇌ D-fructose-6-phosphate in the cytosol. beta-D-Glucose 6-phosphate ketol-isomerase (EC 5.3.1.9), encoded by ID47_RS01825. KEGG R03321.
- ATP + CoA + Acetate ⇌ PPi + AMP + Acetyl-CoA + H+ in the cytosol. Acetate:CoA ligase (AMP-forming) (EC 6.2.1.1), encoded by ID47_RS03600. KEGG R00235.
- Acetyl-CoA + Dihydrolipoamide ⇌ CoA + S-Acetyldihydrolipoamide in the cytosol. acetyl-CoA:enzyme N6-(dihydrolipoyl)lysine S-acetyltransferase (EC 2.3.1.12), encoded by ID47_RS05460. KEGG R02569.
- Lipoamide + 2-Hydroxyethyl-ThPP ⇌ TPP + S-Acetyldihydrolipoamide in the cytosol. 2-(alpha-Hydroxyethyl)thiamine diphosphate:lipoamide (EC 1.2.4.1), encoded by ID47_RS05470 and ID47_RS05465. KEGG R03270.
- Pyruvate + TPP + H+ → CO2 + 2-Hydroxyethyl-ThPP in the cytosol. pyruvate:thiamin diphosphate acetaldehydetransferase (decarboxylating) (EC 1.2.4.1, 2.2.1.6, 4.1.1.1), encoded by ID47_RS05470 and ID47_RS05465. KEGG R00014.
- D-glucose-6-phosphate → Glucose-1-phosphate in the cytosol. alpha-D-Glucose 1-phosphate 1,6-phosphomutase (EC 5.4.2.2, 5.4.2.5), no gene assigned. KEGG R08639.